Protein modification > acetylation > N-terminal acetylase (NatE)
Aegilops tauschii, MapMan bin assignment (PLAZA 5.0)

Identifier: 18.2.5
Parent bin: Protein modification > acetylation

Genes assigned to this bin (1):
- AET3Gv20538300
